Organism: Solanum lycopersicum
Source: MapMan bin assignment (MapMan store resource 539)

Component (1):
LOC101250370

Component (2):
- LOC101245889 (proteasome subunit alpha type-2-A)
- LOC101247839 (proteasome subunit alpha type-2-B)

Component (1):
LOC101257034

Component (1):
- PAD1 (proteasome alpha subunit)

Component (2):
- LOC101266742 (proteasome subunit alpha type-5)
- LOC101247093 (proteasome subunit alpha type-5)

Component (1):
Solyc04g080590

Component (2):
LOC101253544 LOC101256141

MapMan bin: Protein homeostasis > ubiquitin-proteasome system > 26S proteasome > 20S core particle > alpha-type components
Identifier: 19.2.5.1.1
Parent bin: Protein homeostasis > ubiquitin-proteasome system > 26S proteasome > 20S core particle
Child terms with annotated genes: Protein homeostasis > ubiquitin-proteasome system > 26S proteasome > 20S core particle > alpha-type components > component alpha type-1 (1); Protein homeostasis > ubiquitin-proteasome system > 26S proteasome > 20S core particle > alpha-type components > component alpha type-2 (2); Protein homeostasis > ubiquitin-proteasome system > 26S proteasome > 20S core particle > alpha-type components > component alpha type-3 (1); Protein homeostasis > ubiquitin-proteasome system > 26S proteasome > 20S core particle > alpha-type components > component alpha type-4 (1); Protein homeostasis > ubiquitin-proteasome system > 26S proteasome > 20S core particle > alpha-type components > component alpha type-5 (2); Protein homeostasis > ubiquitin-proteasome system > 26S proteasome > 20S core particle > alpha-type components > component alpha type-6 (1); Protein homeostasis > ubiquitin-proteasome system > 26S proteasome > 20S core particle > alpha-type components > component alpha type-7 (2)
